Monobactam biosynthesis - Paenarthrobacter nicotinovorans
KEGG pathway pnv00261
Organism: Paenarthrobacter nicotinovorans (Prokaryotes > Bacteria > Actinomycetota > Paenarthrobacter)
Projected from a reference pathway through KEGG orthologs, so not all of it need apply to this organism.
Only part of this genome's gene assignments is listed here.
Class: Metabolism > Biosynthesis of other secondary metabolites

Reactions:
Sulfate => Adenylyl sulfate. ATP + Sulfate <=> Diphosphate + Adenylyl sulfate (R00529, EC 2.7.7.4). Catalysed by sulfate adenylyltransferase subunit 1: JMY29_14950; sulfate adenylyltransferase subunit 2: cysD (JMY29_14955).
Pyruvate + L-Aspartate 4-semialdehyde => (2S,4S)-4-Hydroxy-2,3,4,5-tetrahydrodipicolinate. L-Aspartate 4-semialdehyde + Pyruvate <=> (2S,4S)-4-Hydroxy-2,3,4,5-tetrahydrodipicolinate + H2O (R10147, EC 4.3.3.7). Catalysed by 4-hydroxy-tetrahydrodipicolinate synthase: dapA (JMY29_07515).
(2S,4S)-4-Hydroxy-2,3,4,5-tetrahydrodipicolinate => 2,3,4,5-Tetrahydrodipicolinate. 2,3,4,5-Tetrahydrodipicolinate + NAD+ + H2O <=> (2S,4S)-4-Hydroxy-2,3,4,5-tetrahydrodipicolinate + NADH + H+ (R04198, EC 1.17.1.8). Catalysed by 4-hydroxy-tetrahydrodipicolinate reductase: dapB (JMY29_07495).
(2S,4S)-4-Hydroxy-2,3,4,5-tetrahydrodipicolinate => 2,3,4,5-Tetrahydrodipicolinate. 2,3,4,5-Tetrahydrodipicolinate + NADP+ + H2O <=> (2S,4S)-4-Hydroxy-2,3,4,5-tetrahydrodipicolinate + NADPH + H+ (R04199, EC 1.17.1.8). Catalysed by 4-hydroxy-tetrahydrodipicolinate reductase: dapB.

Other genes on the map:
asd (JMY29_14430): aspartate-semialdehyde dehydrogenase [K00133; EC 1.2.1.11]
